EIF5A hypusination in Stemphylium lycopersici

Class: Protein modification. Proteins placed by automatic annotation (unreviewed entries).

Member: deoxyhypusine monooxygenase (EC 1.14.99.29). Genes: LIA1 (DDE83_006038, A0A364N0I4)
  [eIF5A protein]-deoxyhypusine + AH2 + O2 = [eIF5A protein]-hypusine + A + H2O [RHEA:14101]
